Organism: Mobiluncus curtisii ATCC 43063, genome GCF_000196535.1 (Actinomycetota); 3 of 37 orthologous groups of one pathway present.

- SctL, Flagellar biosynthesis/Type III secretion system stator protein FliH/YscL/OrgB/HrpE, SctL family (COG1317): HMPREF0573_RS04265 (WP_004007575.1, 234 aa)
- SctN, Flagellar biosynthesis/Type III secretion system ATPase FliI/YscN/InvC/EscN, SctN family (COG1157): HMPREF0573_RS04270 (WP_004007574.1, 444 aa)
- SctQ, Flagellar biosynthesis/Type III secretion system protein FliN/YscQ/SpaO/HrcQ, SctQ family (COG1886): HMPREF0573_RS04325 (WP_013189007.1, 250 aa)
Not found in this genome: FlgN (COG3418), MltE (COG0741), LcrH (COG6021), LcrQ (COG6030), SctA (COG6009), SctB (COG6010), SctD (COG6011), SctE (COG5613), SctF (COG6012), SctG (COG3126), SctI (COG6013), SctJ (COG4669), SctK (COG6014), SctO (COG6015), SctP (COG6016), SctR (COG4790), SctS (COG4794), SctT (COG4791), SctU (COG4792), SctV (COG4789), SctW (COG6017), SycN (COG6023), TyeA (COG6024), YlqH (COG2257), YopE (COG6025), YopH (COG5599), YopM (COG4886), YopP (COG6026), YopR (COG6028), YopT (COG6029), YscB (COG6020), YscE (COG6019), YscG (COG6018), YscX (COG6022)

Pathway or system: Type III secretion system.
